One subsystem of EMBL GEMs Bacillus oceanisediminis 2691, a genome-scale metabolic model of Bacillus oceanisediminis 2691: 11 reactions and 6 genes.
The model file names no subsystems; reactions are grouped by the subsystem or pathway that their identifiers have in BiGG, VMH, KEGG or MetaCyc, so a group may be only a fragment of its pathway.

1. Murein D,D-carboxypeptidase (murein5p3p) (periplasm), EC 3.4.16.4
   H2O + Two linked disacharide pentapeptide and tripeptide murein units (uncrosslinked, middle of chain) → D-Alanine + Two linked disacharide tetrapeptide and tripeptide murein units (uncrosslinked, middle of chain)  (periplasm)
   Genes: WP_019379857.1 or WP_019379939.1

2. Murein polymerizing transglycosylase
   2 Undecaprenyl-diphospho-N-acetylmuramoyl-(N-acetylglucosamine)-L-ala-D-glu-meso-2,6-diaminopimeloyl-D-ala-D-ala [cytosol] → 2 H+ [cytosol] + 2 Undecaprenyl diphosphate [cytosol] + Two linked disacharide pentapeptide murein units (uncrosslinked, middle of chain) [periplasm]
   Genes: WP_009330892.1 or WP_019380573.1

3. Murein crosslinking transpeptidase 1A:(A2pm->D-ala) (periplasm)
   Two linked disacharide pentapeptide murein units (uncrosslinked, middle of chain) → D-Alanine + Two disacharide linked murein units, pentapeptide crosslinked tetrapeptide (A2pm->D-ala) (middle of chain)  (periplasm)
   Genes: WP_019380746.1 or WP_019381171.1

4. Murein D,D-carboxypeptidase (murein5px4p) (periplasm), EC 3.4.16.4
   H2O + Two disacharide linked murein units, pentapeptide crosslinked tetrapeptide (A2pm->D-ala) (middle of chain) → D-Alanine + Two disacharide linked murein units, tetrapeptide corsslinked tetrapeptide (A2pm->D-ala) (middle of chain)  (periplasm)
   Genes: WP_019379857.1 or WP_019379939.1

5. Murein crosslinking transpeptidase 1B:(A2pm->A2pm) (periplasm)
   Two linked disacharide pentapeptide murein units (uncrosslinked, middle of chain) → D-Alanyl-D-alanine + Two disacharide linked murein units, pentapeptide corsslinked tripeptide (A2pm->A2pm) (middle of chain)  (periplasm)
   Genes: WP_019380746.1

6. Murein L,D-carboxypeptidase (murein5px3p) (periplasm), EC 3.4.17.13
   H2O + Two disacharide linked murein units, pentapeptide corsslinked tripeptide (A2pm->A2pm) (middle of chain) → D-Alanyl-D-alanine + Two disacharide linked murein units, tripeptide crosslinked tripeptide (A2pm->A2pm) (middle of chain)  (periplasm)

7. Murein D,D-carboxypeptidase (murein5p5p) (periplasm), EC 3.4.16.4
   H2O + Two linked disacharide pentapeptide murein units (uncrosslinked, middle of chain) → D-Alanine + Two linked disacharide pentapeptide and tetrapeptide murein units (uncrosslinked, middle of chain)  (periplasm)
   Genes: WP_019379857.1 or WP_019379939.1

8. Murein D,D-carboxypeptidase (murein5p4p) (periplasm), EC 3.4.16.4
   H2O + Two linked disacharide pentapeptide and tetrapeptide murein units (uncrosslinked, middle of chain) → D-Alanine + Two linked disacharide tetrapeptide murein units (uncrosslinked, middle of chain)  (periplasm)
   Genes: WP_019379857.1 or WP_019379939.1

9. Murein polymerizing transglycosylase 2 (three linked units)
   Undecaprenyl-diphospho-N-acetylmuramoyl-(N-acetylglucosamine)-L-ala-D-glu-meso-2,6-diaminopimeloyl-D-ala-D-ala [cytosol] + Two linked disacharide pentapeptide murein units (uncrosslinked, middle of chain) [periplasm] → H+ [cytosol] + Undecaprenyl diphosphate [cytosol] + Three linked disacharide pentapeptide murein units (uncrosslinked, middle of chain) [periplasm]

10. Murein crosslinking transpeptidase 1A:(A2pm->D-ala) (periplasm)
   Three linked disacharide pentapeptide murein units (uncrosslinked, middle of chain) → 2 D-Alanine + Three disacharide linked murein units (pentapeptide crosslinked tetrapeptide (A2pm->D-ala) tetrapeptide corsslinked tetrapeptide (A2pm->D-ala)) (middle of chain)  (periplasm)
   Genes: WP_019380746.1 or WP_019381171.1

11. Murein D,D-carboxypeptidase (murein5px4px4p) (periplasm), EC 3.4.16.4
   H2O + Three disacharide linked murein units (pentapeptide crosslinked tetrapeptide (A2pm->D-ala) tetrapeptide corsslinked tetrapeptide (A2pm->D-ala)) (middle of chain) → D-Alanine + Three disacharide linked murein units (tetrapeptide crosslinked tetrapeptide (A2pm->D-ala) & tetrapeptide corsslinked tetrapeptide (A2pm->D-ala)) (middle of chain)  (periplasm)
   Genes: WP_019379857.1 or WP_019379939.1

Genes: WP_019380746.1, WP_019381171.1, WP_019379857.1, WP_019379939.1, WP_009330892.1, WP_019380573.1

Subsystem: Murein Biosynthesis